Phytoene biosynthesis in Prauserella flavalba

Class: Carotenoid biosynthesis. Proteins placed by automatic annotation (unreviewed entries).

Other members. Genes: BA062_23475 (A0A318LP60), BA062_08475 (A0A318LT00)
